Molybdopterin biosynthesis in Silvimonas soli 17-6

Genome GCF_030035605.1 (Betaproteobacteria); 11 of 12 orthologous groups present.

- ModA, ABC-type molybdate transport system, periplasmic component (COG0725): N7220_RS16145 (WP_283148545.1, 263 aa)
- ModB, ABC-type molybdate transport system, permease component (COG4149): N7220_RS16135 (WP_283148543.1, 222 aa)
- ModC, ABC-type molybdate transport system, ATPase component (COG4148): N7220_RS16140 (WP_283148544.1, 129 aa)
- MoaA, GTP 3',8-cyclase MoaA (COG2896; EC 4.1.99.22): N7220_RS04005 (WP_283150183.1, 335 aa)
- MoaC, Molybdenum cofactor biosynthesis enzyme MoaC (COG0315; EC 4.6.1.17): N7220_RS11810 (WP_283151438.1, 155 aa)
- MoaE, Molybdopterin synthase catalytic subunit MoaE (COG0314; EC 2.8.1.12): N7220_RS11800 (WP_283151437.1, 139 aa)
- MoaD, Molybdopterin synthase sulfur carrier subunit MoaD (COG1977; EC 2.8.1.12): N7220_RS11795 (WP_283147719.1, 86 aa)
- MobB, Molybdopterin-guanine dinucleotide biosynthesis adapter protein (COG1763): N7220_RS04000 (WP_283150182.1, 169 aa)
- ThiF, Molybdopterin biosynthesis adenylyltransferase (COG0476; EC 2.7.7.80): N7220_RS13860 (WP_283148118.1, 265 aa)
- MoeA, Molybdopterin Mo-transferase (COG0303; EC 2.10.1.1): N7220_RS11790 (WP_283147718.1, 400 aa)
- MoaB, Molybdopterin adenylyltransferase MoaB/MogA (COG0521; EC 2.7.7.75): N7220_RS02765 (WP_283149954.1, 191 aa)
Not found in this genome: MobA (COG0746)
